Glycogen biosynthesis in Pedobacter ginsengisoli

Class: Glycan biosynthesis. Proteins placed by automatic annotation (unreviewed entries).

Member: starch synthase (EC 2.4.1.21). Genes: glgA (CPT03_11755, A0A2D1U662)
  [(1->4)-alpha-D-glucosyl](n) + ADP-alpha-D-glucose = [(1->4)-alpha-D-glucosyl](n+1) + ADP + H(+) [RHEA:18189]
Other members. Genes: glgB (CPT03_12950, A0A2D1U6T7)
